Organism: Daucus carota
Source: MapMan bin assignment (PLAZA 5.0)

Genes assigned to this bin (15):
DCAR_018793, DCAR_020703, DCAR_025335, DCAR_022454, DCAR_013443, DCAR_012135, DCAR_007725, DCAR_009963, DCAR_028962, DCAR_004433, DCAR_006072, DCAR_010957, DCAR_025661, DCAR_008361, DCAR_009962

MapMan bin: RNA biosynthesis > transcriptional regulation > Homeobox  transcription factor superfamily > transcription factor (BEL)
Identifier: 15.5.3.5
Parent bin: RNA biosynthesis > transcriptional regulation > Homeobox  transcription factor superfamily
